(R,R)-butane-2,3-diol biosynthesis in Secundilactobacillus similis DSM 23365 = JCM 2765

Class: Polyol metabolism. Proteins placed by automatic annotation (unreviewed entries).

Sub-pathway: (R,R)-butane-2,3-diol from pyruvate
Step 2 of 3: acetolactate decarboxylase (EC 4.1.1.5). Genes: FD14_GL000327 (A0A0R2FAP2)
  (2S)-2-acetolactate + H(+) = (R)-acetoin + CO2 [RHEA:21580]
